A KEGG organism pathway
Organism: Bipolaris oryzae (Eukaryotes > Fungi > Ascomycetes > Dothideomycetes)
Genes are placed on KEGG's reference pathway by orthology. The organism may not use every step.

Reactions
  (3S)-3-Hydroxyadipyl-CoA => 3-Oxoadipyl-CoA. (3S)-3-Hydroxyadipyl-CoA + NAD+ <=> 3-Oxoadipyl-CoA + NADH + H+ (R06941, EC 1.1.1.157). Catalysed by 3-hydroxybutyryl-CoA dehydrogenase: COCMIDRAFT_85081.
  Phenylacetic acid => 2-Hydroxyphenylacetate. Phenylacetic acid + [Reduced NADPH---hemoprotein reductase] + Oxygen <=> 2-Hydroxyphenylacetate + [Oxidized NADPH---hemoprotein reductase] + H2O (R05487, EC 1.14.14.54). Catalysed by phenylacetate 2-hydroxylase: COCMIDRAFT_40411, COCMIDRAFT_4778, COCMIDRAFT_7585.
  Phenylpyruvate <=> L-Phenylalanine. L-Phenylalanine + 2-Oxoglutarate <=> Phenylpyruvate + L-Glutamate (R00694, EC 2.6.1.1, 2.6.1.5, 2.6.1.57, 2.6.1.9). Catalysed by histidinol-phosphate aminotransferase: COCMIDRAFT_4972; aromatic amino acid aminotransferase I / 2-aminoadipate transaminase: COCMIDRAFT_487; aspartate aminotransferase, cytoplasmic: COCMIDRAFT_99368; aspartate aminotransferase, mitochondrial: COCMIDRAFT_865.
  Phenylpyruvate => 2-Hydroxyphenylacetate. Phenylpyruvate + Oxygen <=> 2-Hydroxyphenylacetate + CO2 (R01372, EC 1.13.11.27). Catalysed by 4-hydroxyphenylpyruvate dioxygenase: COCMIDRAFT_98981.
  L-Phenylalanine => Phenylpyruvate. L-Phenylalanine + H2O + Oxygen <=> Phenylpyruvate + Ammonia + Hydrogen peroxide (R00689, EC 1.4.3.2). Catalysed by L-amino-acid oxidase: COCMIDRAFT_94133.
  2-Phenylacetamide => Phenylacetic acid. 2-Phenylacetamide + H2O <=> Phenylacetic acid + Ammonia (R02540, EC 3.5.1.4). Catalysed by amidase: COCMIDRAFT_107886, COCMIDRAFT_109249, COCMIDRAFT_109385, COCMIDRAFT_2076, COCMIDRAFT_37950, COCMIDRAFT_4434, COCMIDRAFT_5182, COCMIDRAFT_88603, COCMIDRAFT_92006, COCMIDRAFT_94009, COCMIDRAFT_98648.
  L-Phenylalanine => 2-Phenylacetamide. L-Phenylalanine + Oxygen <=> 2-Phenylacetamide + CO2 (R00698, EC 1.11.1.21). Catalysed by catalase-peroxidase: COCMIDRAFT_37312.
  L-Phenylalanine => Phenethylamine. L-Phenylalanine <=> Phenethylamine + CO2 (R00699, EC 4.1.1.28). Catalysed by aromatic-L-amino-acid/L-tryptophan decarboxylase: COCMIDRAFT_80393.
  Phenethylamine <=> Phenylacetaldehyde. Phenethylamine + Oxygen + H2O <=> Phenylacetaldehyde + Ammonia + Hydrogen peroxide (R02613, EC 1.4.3.21, 1.4.3.4). Catalysed by monoamine oxidase: COCMIDRAFT_40065; primary-amine oxidase: COCMIDRAFT_100833, COCMIDRAFT_1598, COCMIDRAFT_2110, COCMIDRAFT_29138, COCMIDRAFT_33548.

The pathway described above: Phenylalanine metabolism - Bipolaris oryzae
KEGG pathway bor00360
Class: Metabolism > Amino acid metabolism
